Pathway: Lipoic acid metabolism - Sporomusa acidovorans
KEGG pathway sacv00785
Organism: Sporomusa acidovorans (Prokaryotes > Bacteria > other Bacillota > Sporomusa)
Genes are placed on KEGG's reference pathway by orthology. The organism may not use every step.
Only part of this genome's gene assignments is listed here.
Class: Metabolism > Metabolism of cofactors and vitamins

Lipoic acid biosynthesis, plants and bacteria, octanoyl-ACP => dihydrolipoyl-E2/H (module M00881, complete in this genome)
Step 1: Octanoyl-[acp] => [Lipoyl-carrier protein E2]-N6-octanoyl-L-lysine. Octanoyl-[acp] + Lipoyl-carrier protein E2 <=> [Lipoyl-carrier protein E2]-N6-octanoyl-L-lysine + Acyl-carrier protein (R12427, EC 2.3.1.181). Catalysed by lipoyl(octanoyl) transferase: lipB (SPACI_036040).
Step 2: [Lipoyl-carrier protein E2]-N6-octanoyl-L-lysine => Enzyme N6-(dihydrolipoyl)lysine. [Lipoyl-carrier protein E2]-N6-octanoyl-L-lysine + [Fe-S] cluster scaffold protein carrying a [4Fe-4S]2+ cluster + 2 S-Adenosyl-L-methionine + 2 Reduced [2Fe-2S] ferredoxin + 8 H+ <=> Enzyme N6-(dihydrolipoyl)lysine + [Fe-S] cluster scaffold protein + 2 Hydrogen sulfide + 4 Fe2+ + 2 L-Methionine + 2 5'-Deoxyadenosine + 2 Oxidized [2Fe-2S] ferredoxin (R12423, EC 2.8.1.8). Catalysed by lipoyl synthase: lipA (SPACI_036060).
Step 3: From the substrate of step 1: Octanoyl-[acp] => [Glycine cleavage system H]-N6-octanoyl-L-lysine. Octanoyl-[acp] + Glycine cleavage system H <=> [Glycine cleavage system H]-N6-octanoyl-L-lysine + Acyl-carrier protein (R12428, EC 2.3.1.181). Catalysed by lipoyl(octanoyl) transferase: lipB; lipoyl(octanoyl) transferase: lipM_3 (SPACI_053580).
Step 4: [Glycine cleavage system H]-N6-octanoyl-L-lysine => Dihydrolipoylprotein. [Glycine cleavage system H]-N6-octanoyl-L-lysine + [Fe-S] cluster scaffold protein carrying a [4Fe-4S]2+ cluster + 2 S-Adenosyl-L-methionine + 2 Reduced [2Fe-2S] ferredoxin + 8 H+ <=> Dihydrolipoylprotein + [Fe-S] cluster scaffold protein + 2 Hydrogen sulfide + 4 Fe2+ + 2 L-Methionine + 2 5'-Deoxyadenosine + 2 Oxidized [2Fe-2S] ferredoxin (R12424, EC 2.8.1.8). Catalysed by lipoyl synthase: lipA.

Glycine cleavage system (module M00621, partly present)
Step 1: Glycine + Lipoylprotein <=> [Protein]-S8-aminomethyldihydrolipoyllysine + CO2 (R03425, EC 1.4.4.2). Catalysed by glycine cleavage system P protein (glycine dehydrogenase) subunit 1: gcvPA (SPACI_053620).
Step 2: [Protein]-S8-aminomethyldihydrolipoyllysine + Tetrahydrofolate <=> Dihydrolipoylprotein + 5,10-Methylenetetrahydrofolate + Ammonia (R04125, EC 2.1.2.10). Catalysed by glycine cleavage system T protein (aminomethyltransferase): gcvT (SPACI_053640).
Step 3: Dihydrolipoylprotein <=> Lipoylprotein. Dihydrolipoylprotein + NAD+ <=> Lipoylprotein + NADH + H+ (R03815, EC 1.8.1.4). Catalysed by dihydrolipoyl dehydrogenase: pdhD (SPACI_040080), lpd (SPACI_053570).
Step 4: From the substrate of step 2: Glycine + Tetrahydrofolate => Ammonia + 5,10-Methylenetetrahydrofolate. Glycine + Tetrahydrofolate + NAD+ <=> 5,10-Methylenetetrahydrofolate + Ammonia + CO2 + NADH + H+ (R01221, EC 1.4.1.27). Catalysed by glycine cleavage system P protein (glycine dehydrogenase) subunit 1: gcvPA; dihydrolipoyl dehydrogenase: pdhD, lpd; glycine cleavage system T protein (aminomethyltransferase): gcvT; glycine cleavage system H protein: gcvH_1 (SPACI_035990), gcvH_2 (SPACI_036020), gcvH_3 (SPACI_053630).

Further reactions
* [Dihydrolipoyllysine-residue acetyltransferase] S-acetyldihydrolipoyllysine => Acetyl-CoA + Enzyme N6-(dihydrolipoyl)lysine. Acetyl-CoA + Enzyme N6-(dihydrolipoyl)lysine <=> CoA + [Dihydrolipoyllysine-residue acetyltransferase] S-acetyldihydrolipoyllysine (R02569, EC 2.3.1.12). Catalysed by pyruvate dehydrogenase E2 component (dihydrolipoyllysine-residue acetyltransferase): pdhC (SPACI_036080).
* Enzyme N6-(dihydrolipoyl)lysine <=> Enzyme N6-(lipoyl)lysine. Enzyme N6-(dihydrolipoyl)lysine + NAD+ <=> Enzyme N6-(lipoyl)lysine + NADH + H+ (R07618, EC 1.8.1.4). Catalysed by dihydrolipoyl dehydrogenase: pdhD, lpd.
* [Glycine cleavage system H]-N6-octanoyl-L-lysine <=> Dihydrolipoylprotein (R12691). Catalysed by lipoyl synthase: SPACI_035960, bioB_6 (SPACI_053590).

Modules complete in this genome
* Lipoic acid biosynthesis, plants and bacteria, octanoyl-ACP => dihydrolipoyl-E2/H (M00881)
